Lipopolysaccharide Biosynthesis / Recycling in Paracoccus alkenifer DSM 11593
Subsystem of EMBL GEMs Paracoccus alkenifer DSM 11593, a genome-scale metabolic model of Paracoccus alkenifer DSM 11593. It holds 11 reactions and 9 genes.
The model file names no subsystems; reactions are grouped by the subsystem or pathway that their identifiers have in BiGG, VMH, KEGG or MetaCyc, so a group may be only a fragment of its pathway.

1. 3-deoxy -D-manno-octulosonic -acid 8-phosphate synthase (KDOPS), EC 2.5.1.55
   D-Arabinose 5-phosphate + H2O + Phosphoenolpyruvate => 3-Deoxy-D-manno-octulosonate 8-phosphate + Phosphate  (cytosol)
   Genes: WP_090847445.1

2. 3-deoxy-manno-octulosonate-8-phosphatase (KDOPP), EC 3.1.3.45
   H2O + 3-Deoxy-D-manno-octulosonate 8-phosphate => 3-Deoxy-D-manno-2-octulosonate + Phosphate  (cytosol)

3. 3-deoxy-manno-octulosonate cytidylyltransferase (KDOCT2), EC 2.7.7.38
   CTP + 3-Deoxy-D-manno-2-octulosonate => CMP-3-deoxy-D-manno-octulosonate + Diphosphate  (cytosol)
   Genes: WP_090848346.1

4. 3-deoxy-D-manno-octulosonic acid transferase (MOAT), EC 2.4.99.12
   CMP-3-deoxy-D-manno-octulosonate + 2,3,2'3'-Tetrakis(beta-hydroxymyristoyl)-D-glucosaminyl-1,6-beta-D-glucosamine 1,4'-bisphosphate => CMP + H+ + KDO-lipid IV(A)  (cytosol)
   Genes: WP_090849153.1

5. 3-deoxy-D-manno-octulosonic acid transferase (MOAT2), EC 2.4.99.13
   CMP-3-deoxy-D-manno-octulosonate + KDO-lipid IV(A) => CMP + H+ + KDO(2)-lipid IV(A)  (cytosol)
   Genes: WP_090849153.1

6. UDP-N-acetylglucosamine acyltransferase (UAGAAT), EC 2.3.1.129
   (R)-3-Hydroxytetradecanoyl-[acyl-carrier protein] + UDP-N-acetyl-D-glucosamine <=> Acyl carrier protein + UDP-3-O-(3-hydroxytetradecanoyl)-N-acetylglucosamine  (cytosol)
   Genes: WP_090846169.1 or (WP_090845058.1 and WP_090846169.1)

7. UDP-3-O-acetylglucosamine deacetylase (UHGADA), EC 3.5.1.108
   H2O + UDP-3-O-(3-hydroxytetradecanoyl)-N-acetylglucosamine => Acetate + UDP-3-O-(3-hydroxytetradecanoyl)-D-glucosamine  (cytosol)
   Genes: WP_090845663.1

8. UDP-3-O-(3-hydroxymyristoyl)glucosamine acyltransferase (U23GAAT), EC 2.3.1.191
   (R)-3-Hydroxytetradecanoyl-[acyl-carrier protein] + UDP-3-O-(3-hydroxytetradecanoyl)-D-glucosamine => Acyl carrier protein + H+ + UDP-2,3-bis(3-hydroxytetradecanoyl)glucosamine  (cytosol)
   Genes: WP_090845306.1

9. Lipid A disaccaride synthase (LPADSS), EC 2.4.1.182
   2,3-Bis(3-hydroxytetradecanoyl)-beta-D-glucosaminyl 1-phosphate + UDP-2,3-bis(3-hydroxytetradecanoyl)glucosamine => H+ + Lipid A Disaccharide + UDP  (cytosol)
   Genes: WP_090846173.1

10. Tetraacyldisaccharide 4'kinase (TDSK), EC 2.7.1.130
   ATP + Lipid A Disaccharide => ADP + H+ + 2,3,2'3'-Tetrakis(beta-hydroxymyristoyl)-D-glucosaminyl-1,6-beta-D-glucosamine 1,4'-bisphosphate  (cytosol)
   Genes: WP_090844576.1

11. UDP-sugar hydrolase (USHD), EC 3.6.1.54
   H2O + UDP-2,3-bis(3-hydroxytetradecanoyl)glucosamine => 2 H+ + 2,3-Bis(3-hydroxytetradecanoyl)-beta-D-glucosaminyl 1-phosphate + UMP  (cytosol)

Genes: WP_090848346.1, WP_090847445.1, WP_090846173.1, WP_090849153.1, WP_090844576.1, WP_090845306.1, WP_090846169.1, WP_090845058.1, WP_090845663.1